Polyamine metabolism > polyamine degradation > copper-containing amine oxidase (CuAO)
Olea europaea, MapMan bin assignment (PLAZA 5.0)

Identifier: 8.5.1
Parent bin: Polyamine metabolism > polyamine degradation

Genes assigned to this bin (4):
Oeu016514.1, Oeu029410.1, Oeu034502.1, Oeu050275.1
